A KEGG organism pathway
Organism: Marinimicrobium sp. C6131 (Prokaryotes > Bacteria > other Gammaproteobacteria > Marinimicrobium)
The steps and any description are KEGG's general ones. This genome's genes are matched to them by orthology.

[Genes]
  mutS (OOT55_06760): DNA mismatch repair protein MutS [K03555]
  mutL (OOT55_10225): DNA mismatch repair endonuclease MutL [K03572]
  uvrD (OOT55_13780): DNA helicase II [K03657; EC 5.6.2.4]
  sbcB (OOT55_01365): exodeoxyribonuclease I [K01141; EC 3.1.11.1]
  xseA (OOT55_03520): exodeoxyribonuclease VII large subunit [K03601; EC 3.1.11.6]
  OOT55_10105: exodeoxyribonuclease VII small subunit [K03602; EC 3.1.11.6]
  recJ (OOT55_03740): single-stranded-DNA-specific exonuclease RecJ [K07462; EC 3.1.-.-]
  ssb (OOT55_00930): single-stranded DNA-binding protein [K03111]
  dnaE (OOT55_07245): DNA polymerase III subunit alpha [K02337; EC 2.7.7.7]
  dnaN (OOT55_13995): DNA polymerase III subunit beta [K02338; EC 2.7.7.7]
  dnaX (OOT55_02225): DNA polymerase III subunit gamma/tau [K02343; EC 2.7.7.7]
  holA (OOT55_08900): DNA polymerase III subunit delta [K02340; EC 2.7.7.7]
  OOT55_04420: DNA polymerase III subunit delta' [K02341; EC 2.7.7.7]
  dnaQ (OOT55_05305): DNA polymerase III subunit epsilon [K02342; EC 2.7.7.7]
  OOT55_16410: exonuclease domain-containing protein [K02342; EC 2.7.7.7]
  OOT55_03225: DNA polymerase III subunit chi [K02339; EC 2.7.7.7]
  ligA (OOT55_04950): NAD-dependent DNA ligase LigA [K01972; EC 6.5.1.2]

Name of this pathway: Mismatch repair - Marinimicrobium sp. C6131
KEGG pathway mke03430
Class: Genetic Information Processing > Replication and repair
